Organism: Apostasia shenzhenica. Proteins placed by automatic annotation (unreviewed entries).

Sub-pathway: sn-glycerol 3-phosphate from glycerol
Step 1 of 1: glycerol kinase (EC 2.7.1.30). Genes: GLPK (AXF42_Ash016384, A0A2I0A002)
  glycerol + ATP = sn-glycerol 3-phosphate + ADP + H(+) [RHEA:21644]

Pathway: glycerol degradation via glycerol kinase pathway (polyol metabolism) in Apostasia shenzhenica.
